UMP biosynthesis via de novo pathway in Brachypodium distachyon

Class: Pyrimidine metabolism. Proteins placed by automatic annotation (unreviewed entries).

Sub-pathway: (S)-dihydroorotate from bicarbonate
Step 1 of 3: carbamoyl-phosphate synthase (ammonia) (EC 6.3.4.16). Genes: LOC100839092 (I1HNQ9)
  hydrogencarbonate + NH4(+) + 2 ATP = carbamoyl phosphate + 2 ADP + phosphate + 2 H(+) [RHEA:18029]
Step 2 of 3: aspartate carbamoyltransferase (EC 2.1.3.2). Genes: LOC100827799 (I1I2B2)
  carbamoyl phosphate + L-aspartate = N-carbamoyl-L-aspartate + phosphate + H(+) [RHEA:20013]
Step 3 of 3: dihydroorotase (EC 3.5.2.3). Genes: LOC100821297 (I1HRI2)
  (S)-dihydroorotate + H2O = N-carbamoyl-L-aspartate + H(+) [RHEA:24296]

Sub-pathway: orotate from (S)-dihydroorotate (quinone route)
Step 1 of 1: dihydroorotate dehydrogenase (quinone) (EC 1.3.5.2). Genes: LOC100837635 (I1J3B8)
  (S)-dihydroorotate + a quinone = orotate + a quinol [RHEA:30187]

Sub-pathway: UMP from orotate
Step 2 of 2: orotidine-5'-phosphate decarboxylase (EC 4.1.1.23); orotate phosphoribosyltransferase (EC 2.4.2.10). Genes: LOC100836627 (I1HV95), BRADI_2g60926v3 (A0A0Q3JGS3)
  orotidine 5'-phosphate + H(+) = UMP + CO2 [RHEA:11596]
  orotidine 5'-phosphate + diphosphate = orotate + 5-phospho-alpha-D-ribose 1-diphosphate [RHEA:10380]

Not placed at a step:
Other members. Genes: LOC100821297 (A0A0Q3KFG5)
